Polypeptide chain elongation in Mergibacter septicus

Class: Protein biosynthesis. Proteins placed by automatic annotation (unreviewed entries).

Other members. Genes: efp (CEP48_00105, A0A8D4LNB6)
